One subsystem of EMBL GEMs Chitinophaga sancti DSM 784, a genome-scale metabolic model of Chitinophaga sancti DSM 784: 3 reactions and 2 genes.
The model file names no subsystems; reactions are grouped by the subsystem or pathway that their identifiers have in BiGG, VMH, KEGG or MetaCyc, so a group may be only a fragment of its pathway.

1. L-2,3,4,5-tetrahydrodipicolinate N2-acetyltransferase, EC 2.3.1.89
   Acetyl-CoA + H2O + 2,3,4,5-Tetrahydrodipicolinate → CoA + N-Acetyl-L-2-amino-6-oxopimelate  (cytosol)
   Genes: WP_072357509.1

2. E N-acetyl-L,L-diaminopimelate aminotransferase, EC 2.6.1.-
   L-Glutamate + N-Acetyl-L-2-amino-6-oxopimelate ⇌ 2-Oxoglutarate + N6-Acetyl-LL-2,6-diaminoheptanedioate  (cytosol)
   Genes: WP_072361119.1

3. N-acetyl-L,L-diaminopimelate deacetylase, EC 3.5.1.47
   H2O + N6-Acetyl-LL-2,6-diaminoheptanedioate ⇌ LL-2,6-Diaminoheptanedioate + Acetate  (cytosol)

Subsystem: Lysine biosynthesis